A KEGG organism pathway
Organism: Shewanella alkalitolerans (Prokaryotes > Bacteria > other Gammaproteobacteria > Shewanella)
Projected from a reference pathway through KEGG orthologs, so not all of it need apply to this organism.

Reaction sequence 1 (genes listed for only part of it)
Step 1: L-Glutamate => 4-Aminobutanoate. Reaction R00261. No gene is listed for this step.
Step 2: 4-Aminobutanoate <=> Succinate semialdehyde. 4-Aminobutanoate + 2-Oxoglutarate <=> Succinate semialdehyde + L-Glutamate (R01648, EC 2.6.1.19). Catalysed by 4-aminobutyrate aminotransferase / (S)-3-amino-2-methylpropionate transaminase / 5-aminovalerate transaminase: gabT (K0J45_16285).
Step 3: Succinate semialdehyde => Succinate. Succinate semialdehyde + NAD+ + H2O <=> Succinate + NADH + H+ (R00713, EC 1.2.1.16). Catalysed by succinate-semialdehyde dehydrogenase / glutarate-semialdehyde dehydrogenase: K0J45_16290. Alternatively: Succinate semialdehyde + NADP+ + H2O <=> Succinate + NADPH + H+ (R00714, EC 1.2.1.16, 1.2.1.79). Catalysed by succinate-semialdehyde dehydrogenase / glutarate-semialdehyde dehydrogenase: K0J45_16290.

Further reactions
  Acetyl-CoA <=> Acetoacetyl-CoA. 2 Acetyl-CoA <=> CoA + Acetoacetyl-CoA (R00238, EC 2.3.1.9). Catalysed by acetyl-CoA C-acetyltransferase: K0J45_08465.
  (S)-3-Hydroxy-3-methylglutaryl-CoA => Acetoacetate + Acetyl-CoA. (S)-3-Hydroxy-3-methylglutaryl-CoA <=> Acetyl-CoA + Acetoacetate (R01360, EC 4.1.3.4). Catalysed by hydroxymethylglutaryl-CoA lyase: K0J45_13245.
  Acetoacetate <=> Acetoacetyl-CoA. Succinyl-CoA + Acetoacetate <=> Succinate + Acetoacetyl-CoA (R00410, EC 2.8.3.5). Catalysed by 3-oxoacid CoA-transferase subunit A: K0J45_13250; 3-oxoacid CoA-transferase subunit B: K0J45_13255.
  Succinate <=> Fumarate. Quinone + Succinate <=> Hydroquinone + Fumarate (R02164, EC 1.3.5.1). Catalysed by succinate dehydrogenase flavoprotein subunit: K0J45_01725; succinate dehydrogenase flavoprotein subunit: sdhA (K0J45_08395); succinate dehydrogenase iron-sulfur subunit: K0J45_08400; succinate dehydrogenase cytochrome b subunit: sdhC (K0J45_08385); succinate dehydrogenase membrane anchor subunit: sdhD (K0J45_08390); succinate dehydrogenase iron-sulfur subunit: K0J45_01730; succinate dehydrogenase subunit C: K0J45_01715, K0J45_01720.
  Fumarate <=> Succinate. Succinate + 2 Ferricytochrome c <=> Fumarate + 2 Ferrocytochrome c (R13137, EC 1.3.2.4). Catalysed by fumarate reductase (cytochrome): K0J45_15960.
  Pyruvate => Acetyl-CoA. Acetyl-CoA + Formate <=> CoA + Pyruvate (R00212, EC 2.3.1.54). Catalysed by formate C-acetyltransferase: pflB (K0J45_12305).
  Pyruvate => (S)-2-Acetolactate. (S)-2-Acetolactate + CO2 <=> 2 Pyruvate (R00226, EC 2.2.1.6). Catalysed by acetolactate synthase I/II/III large subunit: ilvG (K0J45_01480), K0J45_08965; acetolactate synthase I/III small subunit: ilvN (K0J45_08960); acetolactate synthase II small subunit: ilvM (K0J45_01485).
  Butanal => Butanoyl-CoA. Butanal + CoA + NAD+ <=> Butanoyl-CoA + NADH + H+ (R01172, EC 1.2.1.10). Catalysed by acetaldehyde dehydrogenase / alcohol dehydrogenase: adhE (K0J45_09760).
  Crotonoyl-CoA => Butanoyl-CoA. Butanoyl-CoA + NAD+ <=> Crotonoyl-CoA + NADH + H+ (R01171, EC 1.3.1.44). Catalysed by enoyl-[acyl-carrier protein] reductase / trans-2-enoyl-CoA reductase (NAD+): K0J45_12870.
  Crotonoyl-CoA <=> (S)-3-Hydroxybutanoyl-CoA. (S)-3-Hydroxybutanoyl-CoA <=> Crotonoyl-CoA + H2O (R03026, EC 4.2.1.17). Catalysed by 3-hydroxyacyl-CoA dehydrogenase / enoyl-CoA hydratase / 3-hydroxybutyryl-CoA epimerase: fadJ (K0J45_12475); 3-hydroxyacyl-CoA dehydrogenase / enoyl-CoA hydratase / 3-hydroxybutyryl-CoA epimerase / enoyl-CoA isomerase: fadB (K0J45_00095).
  (S)-3-Hydroxybutanoyl-CoA <=> Acetoacetyl-CoA. (S)-3-Hydroxybutanoyl-CoA + NAD+ <=> Acetoacetyl-CoA + NADH + H+ (R01975, EC 1.1.1.35). Catalysed by 3-hydroxyacyl-CoA dehydrogenase / enoyl-CoA hydratase / 3-hydroxybutyryl-CoA epimerase: fadJ; 3-hydroxyacyl-CoA dehydrogenase / enoyl-CoA hydratase / 3-hydroxybutyryl-CoA epimerase / enoyl-CoA isomerase: fadB; 3-hydroxyacyl-CoA dehydrogenase: K0J45_14695.
  (S)-3-Hydroxybutanoyl-CoA <=> (R)-3-Hydroxybutanoyl-CoA (R03276, EC 5.1.2.3). Catalysed by 3-hydroxyacyl-CoA dehydrogenase / enoyl-CoA hydratase / 3-hydroxybutyryl-CoA epimerase: fadJ; 3-hydroxyacyl-CoA dehydrogenase / enoyl-CoA hydratase / 3-hydroxybutyryl-CoA epimerase / enoyl-CoA isomerase: fadB.
  Glutaconyl-1-CoA => Crotonoyl-CoA. Glutaconyl-1-CoA <=> Crotonoyl-CoA + CO2 (R03028, EC 1.3.8.6, 7.2.4.5). Catalysed by carboxybiotin decarboxylase: K0J45_06130.

Name of this pathway: Butanoate metabolism - Shewanella alkalitolerans
KEGG pathway shns00650
Class: Metabolism > Carbohydrate metabolism
